L-arginine degradation via AST pathway in Xenorhabdus japonica

Class: Amino-acid degradation. Proteins placed by automatic annotation (unreviewed entries).

Sub-pathway: L-glutamate and succinate from L-arginine
Step 2 of 5: N-succinylarginine dihydrolase (EC 3.5.3.23). Genes: astB (SAMN05421579_10934, A0A1I5A282)
  N(2)-succinyl-L-arginine + 2 H2O + 2 H(+) = N(2)-succinyl-L-ornithine + 2 NH4(+) + CO2 [RHEA:19533]
Step 4 of 5: succinylglutamate-semialdehyde dehydrogenase (EC 1.2.1.71). Genes: astD (SAMN05421579_10933, A0A1I5A270)
  N-succinyl-L-glutamate 5-semialdehyde + NAD(+) + H2O = N-succinyl-L-glutamate + NADH + 2 H(+) [RHEA:10812]
Step 5 of 5: succinylglutamate desuccinylase (EC 3.5.1.96). Genes: astE (SAMN05421579_10935, A0A1I5A2I9)
  N-succinyl-L-glutamate + H2O = L-glutamate + succinate [RHEA:15169]
